# Glis3
Organism: Mus musculus (translated from human by orthology)
Identifier: E0CX93

Regulation collected from pathway and interaction resources:
1. Sufu (Suppressor of fused homolog) inhibits Glis3 [HPRD, SIGNOR, SPIKE; PMID 16189514, 21543335]
2. Itch (E3 ubiquitin-protein ligase Itchy) inhibits Glis3 [SIGNOR; PMID 26147758]